# Cell cycle organisation > organelle division > plastid division > FtsZ ring placement > assembly factor (ARC3)

Organism: Gossypium hirsutum
Source: MapMan bin assignment (PLAZA 5.0)

Genes assigned to this bin (2):
- Gohir.A01G144000
- Gohir.D01G136700

Identifier: 13.6.1.2.4
Parent bin: Cell cycle organisation > organelle division > plastid division > FtsZ ring placement
